Protoporphyrin-IX biosynthesis in Congregibacter litoralis KT71

Class: Porphyrin-containing compound metabolism. Proteins placed by automatic annotation (unreviewed entries).

Sub-pathway: 5-aminolevulinate from L-glutamyl-tRNA(Glu)
Step 1 of 2: glutamyl-tRNA reductase (EC 1.2.1.70). Genes: hemA (KT71_10097, A4A5A0)
  (S)-4-amino-5-oxopentanoate + tRNA(Glu) + NADP(+) = L-glutamyl-tRNA(Glu) + NADPH + H(+) [RHEA:12344]
Step 2 of 2: glutamate-1-semialdehyde 2,1-aminomutase (EC 5.4.3.8). Genes: hemL (KT71_02037, A4A6R9)
  (S)-4-amino-5-oxopentanoate = 5-aminolevulinate [RHEA:14265]

Sub-pathway: coproporphyrinogen-III from 5-aminolevulinate
Step 1 of 4: porphobilinogen synthase (EC 4.2.1.24). Genes: KT71_02042 (A4A6S0)
  2 5-aminolevulinate = porphobilinogen + 2 H2O + H(+) [RHEA:24064]
Step 2 of 4: hydroxymethylbilane synthase (EC 2.5.1.61). Genes: hemC (KT71_07089, A4A9F7)
  4 porphobilinogen + H2O = hydroxymethylbilane + 4 NH4(+) [RHEA:13185]
Step 3 of 4: uroporphyrinogen-III synthase (EC 4.2.1.75). Genes: KT71_07094 (A4A9F8)
  hydroxymethylbilane = uroporphyrinogen III + H2O [RHEA:18965]
Step 4 of 4: uroporphyrinogen decarboxylase (EC 4.1.1.37). Genes: hemE (KT71_03725, A4A8J2)
  uroporphyrinogen III + 4 H(+) = coproporphyrinogen III + 4 CO2 [RHEA:19865]

Sub-pathway: protoporphyrinogen-IX from coproporphyrinogen-III (AdoMet route)
Step 1 of 1: coproporphyrinogen dehydrogenase (EC 1.3.98.3). Genes: KT71_16976 (A4A3W0), KT71_19413 (A4ACQ2)
  coproporphyrinogen III + 2 S-adenosyl-L-methionine = protoporphyrinogen IX + 2 5'-deoxyadenosine + 2 L-methionine + 2 CO2 [RHEA:15425]

Sub-pathway: protoporphyrinogen-IX from coproporphyrinogen-III (O2 route)
Step 1 of 1: coproporphyrinogen oxidase (EC 1.3.3.3). Genes: hemF (KT71_04665, A4A930)
  coproporphyrinogen III + O2 + 2 H(+) = protoporphyrinogen IX + 2 CO2 + 2 H2O [RHEA:18257]

Sub-pathway: protoporphyrin-IX from protoporphyrinogen-IX
Step 1 of 1. Genes: KT71_02032 (A4A6R8)
  protoporphyrinogen IX + 3 A = protoporphyrin IX + 3 AH2 [RHEA:62000]
